Pentose and glucuronate interconversion in Escherichia coli

Class: Carbohydrate metabolism. Proteins placed by automatic annotation (unreviewed entries).

Member: glucuronate isomerase (EC 5.3.1.12). Genes: A0A2R2ZJC6, A0A2R8FGF4
  D-glucuronate = D-fructuronate [RHEA:13049]
Member: mannonate dehydratase (EC 4.2.1.8). Genes: uxuA (A0A2R2ZJC0)
  D-mannonate = 2-dehydro-3-deoxy-D-gluconate + H2O [RHEA:20097]
